Tyrosine, Tryptophan, and Phenylalanine Metabolism in Desulfonatronospira thiodismutans ASO3 1
Subsystem of EMBL GEMs Desulfonatronospira thiodismutans ASO3 1, a genome-scale metabolic model of Desulfonatronospira thiodismutans ASO3 1. It holds 23 reactions and 27 genes.
The model file names no subsystems; reactions are grouped by the subsystem or pathway that their identifiers have in BiGG, VMH, KEGG or MetaCyc, so a group may be only a fragment of its pathway.

reaction | equation | compartment | EC | gene rule | PMID
3-deoxy-D-arabino-heptulosonate 7-phosphate synthetase | D-Erythrose 4-phosphate + H2O + Phosphoenolpyruvate => 2-Dehydro-3-deoxy-D-arabino-heptonate 7-phosphate + Phosphate | cytosol | 2.5.1.54 | - | -
3-dehydroquinate synthase | 2-Dehydro-3-deoxy-D-arabino-heptonate 7-phosphate => 3-Dehydroquinate + Phosphate | cytosol | 4.2.3.4 | - | -
3-dehydroquinate dehydratase, irreversible | 3-Dehydroquinate => 3-Dehydroshikimate + H2O | cytosol | 4.2.1.10 | WP_008870165.1 | -
Shikimate dehydrogenase | 3-Dehydroshikimate + H+ + NADPH <=> NADP+ + Shikimate | cytosol | 1.1.1.282 | WP_008871636.1 | -
Shikimate kinase | ATP + Shikimate => ADP + H+ + Shikimate 5-phosphate | cytosol | 2.7.1.71 | WP_008870010.1 or WP_083804000.1 | -
3-phosphoshikimate 1-carboxyvinyltransferase | Phosphoenolpyruvate + Shikimate 5-phosphate <=> 5-O-(1-Carboxyvinyl)-3-phosphoshikimate + Phosphate | cytosol | 2.5.1.19 | WP_008868488.1 | -
Chorismate synthase | 5-O-(1-Carboxyvinyl)-3-phosphoshikimate => Chorismate + Phosphate | cytosol | 4.2.3.5 | WP_008871115.1 | -
Anthranilate synthase | Chorismate + L-Glutamine => Anthranilate + L-Glutamate + H+ + Pyruvate | cytosol | 4.1.3.27 | WP_008868484.1 or WP_008868486.1 or WP_050775190.1 or (WP_008868485.1 and WP_008868486.1) | -
Anthranilate phosphoribosyltransferase | Anthranilate + 5-Phospho-alpha-D-ribose 1-diphosphate => Diphosphate + N-(5-Phospho-D-ribosyl)anthranilate | cytosol | 2.4.2.18 | WP_008868484.1 or WP_008868486.1 | -
Phosphoribosylanthranilate isomerase (irreversible) | N-(5-Phospho-D-ribosyl)anthranilate => 1-(2-Carboxyphenylamino)-1-deoxy-D-ribulose 5-phosphate | cytosol | 5.3.1.24 | WP_008868482.1 | -
Indole-3-glycerol-phosphate synthase | 1-(2-Carboxyphenylamino)-1-deoxy-D-ribulose 5-phosphate + H+ => C'-(3-Indolyl)-glycerol 3-phosphate + CO2 + H2O | cytosol | 4.1.1.48 | WP_008868482.1 or WP_008868483.1 | -
Tryptophan synthase (indoleglycerol phosphate) | C'-(3-Indolyl)-glycerol 3-phosphate + L-Serine => Glyceraldehyde 3-phosphate + H2O + L-Tryptophan | cytosol | 4.2.1.20 | WP_008868480.1 or (WP_008868480.1 and WP_008868481.1) | -
Tryptophan synthase (indoleglycerol phosphate) | C'-(3-Indolyl)-glycerol 3-phosphate => Glyceraldehyde 3-phosphate + Indole | cytosol | 4.2.1.20 | WP_008868480.1 | -
Tryptophan synthase (indole) | Indole + L-Serine => H2O + L-Tryptophan | cytosol | 4.2.1.20 | WP_008868481.1 or WP_008871732.1 | -
Phenylalanine transaminase | 2-Oxoglutarate + L-Phenylalanine <=> L-Glutamate + Phenylpyruvate | cytosol | 2.6.1.9 | WP_008868827.1 or WP_008869076.1 or WP_008869469.1 or WP_008870233.1 or WP_008870664.1 or WP_008871357.1 | -
Tyrosine transaminase | 2-Oxoglutarate + L-Tyrosine <=> 3-(4-Hydroxyphenyl)pyruvate + L-Glutamate | cytosol | 2.6.1.1, 2.6.1.5, 2.6.1.57 | WP_008868827.1 or WP_008869076.1 or WP_008870233.1 or WP_008870664.1 or WP_008871357.1 | -
Indolepyruvate ferredoxin oxidoreductase (hydroxyphenylpyvurate) | 3-(4-Hydroxyphenyl)pyruvate + CoA + Ferredoxin (oxidized form 4:2) <=> CO2 + H+ + 4 Hydroxyphenylacetyl CoA C29H42N7O18P3S + Ferredoxin (reduced form 4:2) | cytosol | - | WP_008871637.1 and WP_008871638.1 and WP_008871639.1 and WP_008871640.1 | -
Indolepyruvate ferredoxin oxidoreductase (phenylpyvurate) | CoA + Phenylpyruvate + Ferredoxin (oxidized form 4:2) <=> CO2 + H+ + Phenylacetyl-CoA + Ferredoxin (reduced form 4:2) | cytosol | - | WP_008871637.1 and WP_008871638.1 and WP_008871639.1 and WP_008871640.1 | -
Indolepyruvate ferredoxin oxidoreductase | CoA + Indolepyruvate + Ferredoxin (oxidized form 4:2) <=> CO2 + H+ + Ferredoxin (reduced form 4:2) + S-2-(indol-3-yl)acetyl-CoA | cytosol | - | WP_008871637.1 and WP_008871638.1 and WP_008871639.1 and WP_008871640.1 | -
Chorismate mutase | Chorismate => Prephenate | cytosol | 5.4.99.5 | WP_008868487.1 or WP_008868489.1 | -
Prephenate dehydrogenase | NAD+ + Prephenate => 3-(4-Hydroxyphenyl)pyruvate + CO2 + NADH | cytosol | 1.3.1.12 | WP_008868487.1 | -
Prephenate dehydratase | H+ + Prephenate => CO2 + H2O + Phenylpyruvate | cytosol | 4.2.1.91 | WP_008868489.1 | -
Indole 3 pyruvate decarboxylase | H+ + Indolepyruvate <=> CO2 + Indole 3 acetaldehyde | cytosol | 4.1.1.74 | - | -

Genes: WP_008868484.1, WP_008868486.1, WP_050775190.1, WP_008868485.1, WP_008868487.1, WP_008868489.1, WP_008871115.1, WP_008870165.1, WP_008868482.1, WP_008868483.1, WP_008871637.1, WP_008871638.1, WP_008871639.1, WP_008871640.1, WP_008868827.1, WP_008869076.1, WP_008869469.1, WP_008870233.1, WP_008870664.1, WP_008871357.1, WP_008868488.1, WP_008871636.1, WP_008870010.1, WP_083804000.1, WP_008868480.1, WP_008868481.1, WP_008871732.1